EIF5A hypusination in Illadopsis cleaveri

Class: Protein modification. Proteins placed by automatic annotation (unreviewed entries).

Member: deoxyhypusine monooxygenase (EC 1.14.99.29). Genes: Dohh (ILLCLE_R12813, A0A7L1BKX6)
  [eIF5A protein]-deoxyhypusine + AH2 + O2 = [eIF5A protein]-hypusine + A + H2O [RHEA:14101]
